Organism: Raineyella fluvialis. Proteins placed by automatic annotation (unreviewed entries).

Sub-pathway: isopentenyl diphosphate from 1-deoxy-D-xylulose 5-phosphate
Step 1 of 6: 1-deoxy-D-xylulose-5-phosphate reductoisomerase (EC 1.1.1.267). Genes: dxr (Rai3103_16425, A0A5Q2FCW5)
  2-C-methyl-D-erythritol 4-phosphate + NADP(+) = 1-deoxy-D-xylulose 5-phosphate + NADPH + H(+) [RHEA:13717]
Step 2 of 6: 2-C-methyl-D-erythritol 4-phosphate cytidylyltransferase (EC 2.7.7.60). Genes: ispD (Rai3103_10215, A0A5Q2FAJ3)
  2-C-methyl-D-erythritol 4-phosphate + CTP + H(+) = 4-CDP-2-C-methyl-D-erythritol + diphosphate [RHEA:13429]
Step 4 of 6: 2-C-methyl-D-erythritol 2,4-cyclodiphosphate synthase (EC 4.6.1.12). Genes: ispF (Rai3103_10220, A0A5Q2FEE6)
  4-CDP-2-C-methyl-D-erythritol 2-phosphate = 2-C-methyl-D-erythritol 2,4-cyclic diphosphate + CMP [RHEA:23864]
Step 5 of 6: (E)-4-hydroxy-3-methylbut-2-enyl-diphosphate synthase (flavodoxin) (EC 1.17.7.3). Genes: ispG (Rai3103_16415, A0A5Q2FDU3)
  (2E)-4-hydroxy-3-methylbut-2-enyl diphosphate + oxidized [flavodoxin] + H2O + 2 H(+) = 2-C-methyl-D-erythritol 2,4-cyclic diphosphate + reduced [flavodoxin] [RHEA:43604]
Step 6 of 6: 4-hydroxy-3-methylbut-2-enyl diphosphate reductase (EC 1.17.7.4). Genes: ispH (Rai3103_10985, A0A5Q2FHD0)
  dimethylallyl diphosphate + 2 oxidized [2Fe-2S]-[ferredoxin] + H2O = (2E)-4-hydroxy-3-methylbut-2-enyl diphosphate + 2 reduced [2Fe-2S]-[ferredoxin] + 2 H(+) [RHEA:24825]
  isopentenyl diphosphate + 2 oxidized [2Fe-2S]-[ferredoxin] + H2O = (2E)-4-hydroxy-3-methylbut-2-enyl diphosphate + 2 reduced [2Fe-2S]-[ferredoxin] + 2 H(+) [RHEA:24488]

Pathway: isopentenyl diphosphate biosynthesis via DXP pathway (isoprenoid biosynthesis) in Raineyella fluvialis.
